# Fluorobenzoate degradation - Pseudomonas sessilinigenes
KEGG pathway psep00364
Organism: Pseudomonas sessilinigenes (Prokaryotes > Bacteria > other Gammaproteobacteria > Pseudomonas)
Genes are placed on KEGG's reference pathway by orthology. The organism may not use every step.
Class: Metabolism > Xenobiotics biodegradation and metabolism

Reactions:
* 2-Bromomaleylacetate => 2-Maleylacetate. 2-Bromomaleylacetate + NADH + H+ <=> 2-Maleylacetate + NAD+ + Bromide (R07781, EC 1.3.1.32). Catalysed by maleylacetate reductase: C4K39_2724.
* 2-Fluorobenzoate => 2-Fluorocyclohexadiene-cis,cis-1,2-diol-1-carboxylate. 2-Fluorobenzoate + NADH + H+ + Oxygen <=> 2-Fluorocyclohexadiene-cis,cis-1,2-diol-1-carboxylate + NAD+ (R08100, EC 1.14.12.10). Catalysed by benzoate/toluate 1,2-dioxygenase subunit alpha: C4K39_5812; benzoate/toluate 1,2-dioxygenase subunit beta: C4K39_5811; benzoate/toluate 1,2-dioxygenase reductase component: C4K39_5810.
* 2-Fluorobenzoate => 6-Fluorocyclohexadiene-cis,cis-1,2-diol-1-carboxylate. 2-Fluorobenzoate + NADH + H+ + Oxygen <=> 6-Fluorocyclohexadiene-cis,cis-1,2-diol-1-carboxylate + NAD+ (R08101, EC 1.14.12.10). Catalysed by benzoate/toluate 1,2-dioxygenase subunit alpha: C4K39_5812; benzoate/toluate 1,2-dioxygenase subunit beta: C4K39_5811; benzoate/toluate 1,2-dioxygenase reductase component: C4K39_5810.
* 3-Fluorocatechol => 2-Fluoro-cis,cis-muconate. 3-Fluorocatechol + Oxygen <=> 2-Fluoro-cis,cis-muconate (R08114, EC 1.13.11.1). Catalysed by catechol 1,2-dioxygenase: C4K39_5814.
* 4-Fluorocatechol => 3-Fluoro-cis,cis-muconate. 4-Fluorocatechol + Oxygen <=> 3-Fluoro-cis,cis-muconate (R08115, EC 1.13.11.1). Catalysed by catechol 1,2-dioxygenase: C4K39_5814.
* 3-Fluoro-cis,cis-muconate <=> 4-Fluoromuconolactone (R08116, EC 5.5.1.1). Catalysed by muconate cycloisomerase: C4K39_5816.
* 3-Fluorobenzoate => 3-Fluorocyclohexadiene-cis,cis-1,2-diol-1-carboxylate. 3-Fluorobenzoate + NADH + Oxygen + H+ <=> 3-Fluorocyclohexadiene-cis,cis-1,2-diol-1-carboxylate + NAD+ (R08108, EC 1.14.12.10). Catalysed by benzoate/toluate 1,2-dioxygenase subunit alpha: C4K39_5812; benzoate/toluate 1,2-dioxygenase subunit beta: C4K39_5811; benzoate/toluate 1,2-dioxygenase reductase component: C4K39_5810.
* 3-Fluorocyclohexadiene-cis,cis-1,2-diol-1-carboxylate => 3-Fluorocatechol. 3-Fluorocyclohexadiene-cis,cis-1,2-diol-1-carboxylate + NAD+ <=> 3-Fluorocatechol + NADH + CO2 + H+ (R08111, EC 1.3.1.25). Catalysed by dihydroxycyclohexadiene carboxylate dehydrogenase: C4K39_5809.
* 3-Fluorobenzoate => 5-Fluorocyclohexadiene-cis,cis-1,2-diol-1-carboxylate. 3-Fluorobenzoate + NADH + H+ + Oxygen <=> 5-Fluorocyclohexadiene-cis,cis-1,2-diol-1-carboxylate + NAD+ (R08109, EC 1.14.12.10). Catalysed by benzoate/toluate 1,2-dioxygenase subunit alpha: C4K39_5812; benzoate/toluate 1,2-dioxygenase subunit beta: C4K39_5811; benzoate/toluate 1,2-dioxygenase reductase component: C4K39_5810.
* 5-Fluorocyclohexadiene-cis,cis-1,2-diol-1-carboxylate => 4-Fluorocatechol. 5-Fluorocyclohexadiene-cis,cis-1,2-diol-1-carboxylate + NAD+ <=> 4-Fluorocatechol + NADH + CO2 + H+ (R08112, EC 1.3.1.25). Catalysed by dihydroxycyclohexadiene carboxylate dehydrogenase: C4K39_5809.
* 4-Fluorobenzoate => 4-Fluorocyclohexadiene-cis,cis-1,2-diol-1-carboxylate. 4-Fluorobenzoate + NADH + H+ + Oxygen <=> 4-Fluorocyclohexadiene-cis,cis-1,2-diol-1-carboxylate + NAD+ (R08110, EC 1.14.12.10). Catalysed by benzoate/toluate 1,2-dioxygenase subunit alpha: C4K39_5812; benzoate/toluate 1,2-dioxygenase subunit beta: C4K39_5811; benzoate/toluate 1,2-dioxygenase reductase component: C4K39_5810.
* 4-Fluorocyclohexadiene-cis,cis-1,2-diol-1-carboxylate => 4-Fluorocatechol. 4-Fluorocyclohexadiene-cis,cis-1,2-diol-1-carboxylate + NAD+ <=> 4-Fluorocatechol + NADH + CO2 + H+ (R08113, EC 1.3.1.25). Catalysed by dihydroxycyclohexadiene carboxylate dehydrogenase: C4K39_5809.

Compounds on the reference map, across all species:
Catechol; 2-Maleylacetate; 2-Chlorobenzoate; 2-Fluorobenzoate; 3-Fluorobenzoate; 4-Chlorobenzoate; 4-Fluorobenzoate; 4-Fluorobenzoyl-CoA; 4-Hydroxybenzoyl-CoA; 3,5-Dibromo-4-hydroxybenzoate; Bromoxynil; 4-Chlorobenzoyl-CoA; 2,4-Dichlorobenzoate; 2,4-Dichlorobenzoyl-CoA; Fluorobenzene; 3,5-Dibromo-4-hydroxybenzamide; 2,6-Dibromophenol; 2,6-Dibromohydroquinone; 2-Bromomaleylacetate; 3-Fluorocatechol; 4-Fluorocatechol; 3-Fluoro-cis,cis-muconate; 2-Fluoro-cis,cis-muconate; 4-Fluoromuconolactone; 5-Fluoromuconolactone; 3-Fluorocyclohexadiene-cis,cis-1,2-diol-1-carboxylate; 5-Fluorocyclohexadiene-cis,cis-1,2-diol-1-carboxylate; 4-Fluorocyclohexadiene-cis,cis-1,2-diol-1-carboxylate; 6-Fluorocyclohexadiene-cis,cis-1,2-diol-1-carboxylate; 2-Fluorocyclohexadiene-cis,cis-1,2-diol-1-carboxylate; 4-Fluorocyclohexadiene-cis,cis-1,2-diol; 1-Fluorocyclohexadiene-cis,cis-1,2-diol

Related pathways:
* Benzoate degradation; Dioxin degradation
